A KEGG organism pathway
Organism: Novilysobacter ciconiae (Prokaryotes > Bacteria > other Gammaproteobacteria > Novilysobacter)
The steps and any description are KEGG's general ones. This genome's genes are matched to them by orthology.
Only part of this genome's gene assignments is listed here.

## Reaction sequence 1 (genes listed for only part of it)
Step 1: L-Aspartate => Iminoaspartate. Reaction R00481 or R07410 or R07407.
Step 2: Iminoaspartate => Quinolinate. Reaction R04292.
Step 3: Quinolinate => Nicotinate D-ribonucleotide. Nicotinate D-ribonucleotide + Diphosphate + CO2 <=> Quinolinate + 5-Phospho-alpha-D-ribose 1-diphosphate (R03348, EC 2.4.2.19). Catalysed by nicotinate-nucleotide pyrophosphorylase (carboxylating): nadC (INQ41_04530).
Step 4: Nicotinate D-ribonucleotide <=> Deamino-NAD+. ATP + Nicotinate D-ribonucleotide <=> Diphosphate + Deamino-NAD+ (R03005, EC 2.7.7.18). Catalysed by nicotinate-nucleotide adenylyltransferase: nadD (INQ41_09510).
Step 5: Deamino-NAD+ => NAD+. ATP + Deamino-NAD+ + Ammonia <=> AMP + Diphosphate + NAD+ (R00189, EC 6.3.1.5). Catalysed by NAD+ synthase: INQ41_01990.

## Further reactions
* Maleamate => Maleic acid. Maleic acid + Ammonia <=> Maleamate + H2O (R03540, EC 3.5.1.107). Catalysed by maleamate amidohydrolase: INQ41_12765.
* Nicotinate D-ribonucleotide => Nicotinate D-ribonucleoside. Nicotinate D-ribonucleotide + H2O <=> Nicotinate D-ribonucleoside + Orthophosphate (R03346, EC 3.1.3.5). Catalysed by 5'-nucleotidase: INQ41_07880; 5'/3'-nucleotidase: surE (INQ41_03995).
* Deamino-NAD+ => Nicotinate D-ribonucleotide. Deamino-NAD+ + H2O <=> AMP + Nicotinate D-ribonucleotide (R03004, EC 3.6.1.22). Catalysed by NAD+ diphosphatase: nudC (INQ41_01795).
* NAD+ => Nicotinamide D-ribonucleotide. NAD+ + H2O <=> AMP + Nicotinamide D-ribonucleotide (R00103, EC 3.6.1.22). Catalysed by NAD+ diphosphatase: nudC.
* Nicotinamide D-ribonucleotide <=> NAD+. ATP + Nicotinamide D-ribonucleotide <=> Diphosphate + NAD+ (R00137, EC 2.7.7.18). Catalysed by nicotinate-nucleotide adenylyltransferase: nadD.
* NAD+ => NADP+. ATP + NAD+ <=> ADP + NADP+ (R00104, EC 2.7.1.23). Catalysed by NAD+ kinase: INQ41_07885.
* NAD+ <=> NADP+. NADPH + NAD+ + H+ <=> NADP+ + NADH + H+ (R13176, EC 7.1.1.1). Catalysed by proton-translocating NAD(P)+ transhydrogenase subunit alpha: INQ41_10545, INQ41_10565; proton-translocating NAD(P)+ transhydrogenase subunit beta: INQ41_10540.
* Nicotinamide D-ribonucleotide => Nicotinate D-ribonucleotide. Nicotinamide D-ribonucleotide + H2O <=> Nicotinate D-ribonucleotide + Ammonia (R02322, EC 3.5.1.42). Catalysed by nicotinamide-nucleotide amidase: INQ41_08970.
* Nicotinamide D-ribonucleotide => Nicotinamide-beta-riboside. Nicotinamide D-ribonucleotide + H2O <=> Nicotinamide-beta-riboside + Orthophosphate (R02323, EC 3.1.3.5). Catalysed by 5'-nucleotidase: INQ41_07880; 5'/3'-nucleotidase: surE.

This pathway is Nicotinate and nicotinamide metabolism - Novilysobacter ciconiae.
KEGG pathway lcic00760
Class: Metabolism > Metabolism of cofactors and vitamins
